L-arginine biosynthesis in Thamnidium elegans

Class: Amino-acid biosynthesis. Proteins placed by automatic annotation (unreviewed entries).

Sub-pathway: N(2)-acetyl-L-ornithine from L-glutamate
Step 1 of 4: amino-acid N-acetyltransferase (EC 2.3.1.1); glutamate N-acetyltransferase (EC 2.3.1.35). Genes: INT48_009617 (A0A8H7SY32)
  L-glutamate + acetyl-CoA = N-acetyl-L-glutamate + CoA + H(+) [RHEA:24292]
  N(2)-acetyl-L-ornithine + L-glutamate = N-acetyl-L-glutamate + L-ornithine [RHEA:15349]
Step 2 of 4: acetylglutamate kinase (EC 2.7.2.8). Genes: INT48_006734 (A0A8H7VXA8)
  N-acetyl-L-glutamate + ATP = N-acetyl-L-glutamyl 5-phosphate + ADP [RHEA:14629]

Not placed at a step:
Other members. Genes: INT48_007058 (A0A8H7SIQ9), INT48_009744 (A0A8H7VTF4), INT48_005288 (A0A8H7VWC9)
